A KEGG organism pathway
Organism: Trachypithecus francoisi (Francois's langur) (Eukaryotes > Animals > Mammals > Primates)
The steps and any description are KEGG's general ones. This genome's genes are matched to them by orthology.

[Interactions and regulation (reference wiring, genes placed by orthology)]
* CRH activates CRHR1/CRHR2.
* CRHR1/CRHR2 activates 117068997 [GNAS]/117069000 [GNAS].
* 117068997 [GNAS]/117069000 [GNAS] activates ADCY1 group (ADCY1, ADCY2, ADCY3, ADCY4, ADCY5, ADCY6, ADCY7, ADCY8, ADCY9).
* ADCY1 group activates 3',5'-Cyclic AMP.
* 3',5'-Cyclic AMP activates PRKACA/PRKACB/PRKACG.
* PRKACA/PRKACB/PRKACG activates CACNA1D group (CACNA1D, CACNA1F, CACNA1S, 117090701 [CACNA1C]).
* PRKACA/PRKACB/PRKACG activates RAP1A/RAP1B/117098609 [RAP1B] and CREB1 group (CREB1, ATF2, ATF4, CREB3L2, CREB3L3, CREB3L1, CREB3, CREB5, ATF6B) by phosphorylation.
* RAP1A/RAP1B/117098609 [RAP1B] activates BRAF.
* BRAF activates MAP2K1/MAP2K2 by phosphorylation.
* MAP2K1/MAP2K2 activates MAPK3/MAPK1 by phosphorylation.
* MAPK3/MAPK1 activates NR4A1 by phosphorylation.
* NR4A1 induces expression of POMC.
* CREB1 group induces expression of POMC.
* The complex of MEN1 + ASH2L group (ASH2L, RBBP5, WDR5B, WDR5, KMT2A, KMT2D) induces expression of CDKN2C, CDKN2B, CDKN2A and CDKN1B.
* CDKN2A inhibits the complex of CCND1 + CDK4/CDK6.
* The complex of CCND1 + CDK4/CDK6 phosphorylates RB1.
* RB1 has lost its interaction with E2F1/E2F2/E2F3.
* CDKN2B inhibits the complex of CCND1 + CDK4/CDK6.
* CDKN2C inhibits the complex of CCND1 + CDK4/CDK6.
* CDKN1B inhibits the complex of CDK2 + CCNE2/CCNE1.
* The complex of CDK2 + CCNE2/CCNE1 phosphorylates RB1.
* RASD1 has lost its interaction with GNAI1/GNAI3/GNAI2.
* GNAI1/GNAI3/GNAI2 inhibits ADCY1 group.
* Calcium cation activates CAMK2A group (CAMK2A, CAMK2B, CAMK2G, CAMK2D).
* CAMK2A group activates RAP1A/RAP1B/117098609 [RAP1B].
* 2,3,7,8-Tetrachlorodibenzodioxin binds the complex of AHR/117095896 [AHR] + AIPL1/AIP.
* The complex of AHR/117095896 [AHR] + ARNT induces expression of CDKN1B.
* CDKN1A inhibits the complex of CDK2 + CCNE2/CCNE1.
* USP8 activates EGFR.
* EGFR indirectly activates MAPK3/MAPK1.
* POMC activates the complex of MRAP + MC2R.
* AGT activates AGTR1.
* AGTR1 activates GNAQ/GNA11.
* GNAQ/GNA11 activates PLCB4 group (PLCB4, PLCB1, PLCB2, PLCB3).
* PLCB4 group activates D-myo-Inositol 1,4,5-trisphosphate.
* D-myo-Inositol 1,4,5-trisphosphate activates ITPR1/ITPR2/ITPR3.
* MC2R activates 117068997 [GNAS]/117069000 [GNAS].
* PRKACA/PRKACB/PRKACG inhibits KCNK2.
* PRKACA/PRKACB/PRKACG activates NR5A1, NR4A1, SP1, PBX1 and CREB1 group.
* NR5A1 induces expression of 117079172 [CYP11B1]/117079174 [CYP11B1], 117067514 [CYP17A], STAR and NCEH1.
* CREB1 group induces expression of STAR, 117079172 [CYP11B1]/117079174 [CYP11B1], 117067514 [CYP17A] and NCEH1.
* PBX1 induces expression of 117079172 [CYP11B1]/117079174 [CYP11B1], 117067514 [CYP17A], STAR and NCEH1.
* SP1 induces expression of 117079172 [CYP11B1]/117079174 [CYP11B1], 117067514 [CYP17A], STAR and NCEH1.
* NR4A1 induces expression of 117079172 [CYP11B1]/117079174 [CYP11B1], 117067514 [CYP17A], STAR and NCEH1.
* Calcium cation inhibits KCNK2.
* WNT2 group (WNT2, WNT2B, WNT3, WNT3A, WNT4, WNT5A, WNT5B, WNT6, WNT7A, WNT7B, WNT8A, WNT8B, WNT9B, WNT9A, WNT10B, WNT10A, WNT11, WNT16, WNT1, 117067034 [WNT3]) activates FZD1 group (FZD1, FZD7, FZD2, FZD3, FZD4, FZD8, FZD5, FZD6, FZD9, FZD10).
* FZD1 group activates DVL2/DVL3/DVL1.
* DVL2/DVL3/DVL1 inhibits GSK3B.
* GSK3B inhibits the complex of APC/APC2 + AXIN1/AXIN2 + CTNNB1 by phosphorylation.
* The complex of APC/APC2 + AXIN1/AXIN2 + CTNNB1 activates TCF7 group (TCF7, TCF7L1, TCF7L2, LEF1).

[Genes]
* 117074250: 3 beta-hydroxysteroid dehydrogenase/Delta 5-->4-isomerase type 1 [K00070; EC 1.1.1.145, 5.3.3.1]
* 117074256: 3 beta-hydroxysteroid dehydrogenase/Delta 5-->4-isomerase type 1 [K00070; EC 1.1.1.145, 5.3.3.1]
* WNT2 (117072941): protein Wnt-2 [K00182]
* WNT2B (117076502): protein Wnt-2b [K00182]
* 117067034: wingless-type MMTV integration site family, member 3 [K00312]
* WNT3 (117067470): proto-oncogene Wnt-3 [K00312]
* WNT3A (117074535): protein Wnt-3a [K00312]
* WNT4 (117093159): protein Wnt-4 [K00408]
* WNT5A (117083018): protein Wnt-5a isoform X1 [K00444]
* WNT5B (117090718): protein Wnt-5b isoform X1 [K00444]
* WNT6 (117094509): protein Wnt-6 [K00445]
* 117079172: LOW QUALITY PROTEIN: cytochrome P450 11B1, mitochondrial-like [K00497; EC 1.14.15.4]
* 117079174: cytochrome P450 11B1, mitochondrial [K00497; EC 1.14.15.4]
* 117070377: cholesterol side-chain cleavage enzyme, mitochondrial isoform X1 [K00498; EC 1.14.15.6]
* 117067514: steroid 17-alpha-hydroxylase/17,20 lyase [K00512; EC 1.14.14.19, 1.14.14.32]
* 117086985: steroid 21-hydroxylase [K00513; EC 1.14.14.16]
* WNT7A (117083292): protein Wnt-7a [K00572]
* WNT7B (117096327): protein Wnt-7b [K00572]
* WNT8A (117064599): protein Wnt-8a [K00714]
* WNT8B (117068492): protein Wnt-8b [K00714]
* WNT9B (117067211): protein Wnt-9b [K01064]
* WNT9A (117074665): protein Wnt-9a [K01064]
* WNT10B (117090187): protein Wnt-10b [K01357]
* WNT10A (117094507): protein Wnt-10a [K01357]
* WNT11 (117080124): protein Wnt-11 [K01384]
* WNT16 (117073269): protein Wnt-16 [K01558]
* 117062307: LOW QUALITY PROTEIN: fumarate hydratase, mitochondrial-like [K01679; EC 4.2.1.2]
* 117070004: fumarate hydratase, mitochondrial-like [K01679; EC 4.2.1.2]
* FH (117074590): fumarate hydratase, mitochondrial isoform X1 [K01679; EC 4.2.1.2]
* APC (117064818): adenomatous polyposis coli protein isoform X1 [K02085]
* APC2 (117076657): adenomatous polyposis coli protein 2 isoform X1 [K02085]
* CDK4 (117089862): cyclin-dependent kinase 4 [K02089; EC 2.7.11.22]
* CDK6 (117073473): cyclin-dependent kinase 6 [K02091; EC 2.7.11.22]
* CTNNB1 (117083938): catenin beta-1 isoform X1 [K02105]
* AXIN1 (117097916): axin-1 isoform X1 [K02157]
* CDK2 (117089961): cyclin-dependent kinase 2 [K02206; EC 2.7.11.22]
* FZD2 (117066878): frizzled-2 [K02235]
* FZD3 (117094272): frizzled-3 isoform X1 [K02329]
* DVL2 (117067800): segment polarity protein dishevelled homolog DVL-2 [K02353]
* DVL3 (117083812): segment polarity protein dishevelled homolog DVL-3 isoform X1 [K02353]
* DVL1 (117093472): segment polarity protein dishevelled homolog DVL-1 isoform X1 [K02353]
* FZD4 (117081165): frizzled-4 isoform X1 [K02354]
* FZD8 (117088210): frizzled-8 [K02375]
* FZD5 (117094596): frizzled-5 [K02375]
* FZD6 (117078854): frizzled-6 isoform X1 [K02376]
* FZD1 (117072635): frizzled-1 [K02432]
* FZD7 (117094645): frizzled-7 [K02432]
* TCF7 (117065864): transcription factor 7 isoform X1 [K02620]
* FZD9 (117073094): frizzled-9 [K02842]
* FZD10 (117089178): frizzled-10 [K02842]
* GSK3B (117083458): glycogen synthase kinase-3 beta isoform X1 [K03083; EC 2.7.11.26]
* WNT1 (117090185): proto-oncogene Wnt-1 [K03209]
* AGTR1 (117084057): type-1 angiotensin II receptor [K04166]
* MC2R (117064196): melanocortin 2 receptor [K04200]
* PRKACA (117074523): cAMP-dependent protein kinase catalytic subunit alpha isoform X1 [K04345; EC 2.7.11.11]
* PRKACB (117092158): cAMP-dependent protein kinase catalytic subunit beta isoform X1 [K04345; EC 2.7.11.11]
* PRKACG (117098498): cAMP-dependent protein kinase catalytic subunit gamma [K04345; EC 2.7.11.11]
* RAP1A (117076028): ras-related protein Rap-1A isoform X1 [K04353]
* EGFR (117073506): epidermal growth factor receptor isoform X1 [K04361; EC 2.7.10.1]
* BRAF (117072297): serine/threonine-protein kinase B-raf isoform X1 [K04365; EC 2.7.11.1]
* MAP2K1 (117070473): dual specificity mitogen-activated protein kinase kinase 1 [K04368; EC 2.7.12.2]
* MAP2K2 (117076490): dual specificity mitogen-activated protein kinase kinase 2 [K04369; EC 2.7.12.2]
* MAPK3 (117087606): mitogen-activated protein kinase 3 isoform X1 [K04371; EC 2.7.11.24]
* MAPK1 (117096627): mitogen-activated protein kinase 1 [K04371; EC 2.7.11.24]
* ATF4 (117096463): cyclic AMP-dependent transcription factor ATF-4 [K04374]
* AXIN2 (117067402): axin-2 isoform X1 [K04385]
* ATF2 (117094833): cyclic AMP-dependent transcription factor ATF-2 isoform X1 [K04450]
* NR4A1 (117090100): nuclear receptor subfamily 4 group A member 1 isoform X1 [K04465]
* TCF7L1 (117062119): transcription factor 7-like 1 [K04490]
* TCF7L2 (117066750): transcription factor 7-like 2 isoform X1 [K04491]
* LEF1 (117085762): lymphoid enhancer-binding factor 1 isoform X1 [K04492]
* CCND1 (117081518): G1/S-specific cyclin-D1 [K04503]
* CAMK2A (117065600): calcium/calmodulin-dependent protein kinase type II subunit alpha isoform X1 [K04515; EC 2.7.11.17]
* CAMK2B (117073301): calcium/calmodulin-dependent protein kinase type II subunit beta isoform X1 [K04515; EC 2.7.11.17]
* CAMK2G (117081990): calcium/calmodulin-dependent protein kinase type II subunit gamma isoform X1 [K04515; EC 2.7.11.17]
* CAMK2D (117085812): calcium/calmodulin-dependent protein kinase type II subunit delta isoform X1 [K04515; EC 2.7.11.17]
* CRHR1 (117087370): corticotropin releasing hormone receptor 1 [K04578]
* CRHR2 (117072947): corticotropin releasing hormone receptor 2 [K04579]
* GNAI1 (117072581): guanine nucleotide-binding protein G(i) subunit alpha-1 [K04630]
* GNAI3 (117075132): guanine nucleotide-binding protein G(i) subunit alpha [K04630]
* GNAI2 (117081788): guanine nucleotide-binding protein G(i) subunit alpha-2 [K04630]
* 117068997: neuroendocrine secretory protein 55 [K04632]
* 117069000: guanine nucleotide-binding protein G(s) subunit alpha isoform X1 [K04632]
* GNAQ (117098435): guanine nucleotide-binding protein G(q) subunit alpha isoform X1 [K04634]
* GNA11 (117074394): guanine nucleotide-binding protein subunit alpha-11 [K04635]
* SP1 (117090035): transcription factor Sp1 [K04684]
* CDKN2B (117098659): cyclin-dependent kinase 4 inhibitor B [K04685]
* 117090701: voltage-dependent calcium channel L type alpha-1C [K04850]
* CACNA1D (117083004): voltage-dependent L-type calcium channel subunit alpha-1D isoform X1 [K04851]
* CACNA1F (117077518): LOW QUALITY PROTEIN: voltage-dependent L-type calcium channel subunit alpha-1F [K04853]
* CACNA1G (117067229): voltage-dependent T-type calcium channel subunit alpha-1G isoform X1 [K04854]
* CACNA1H (117097871): voltage-dependent T-type calcium channel subunit alpha-1H isoform X1 [K04855]
* CACNA1I (117096460): voltage-dependent T-type calcium channel subunit alpha-1I isoform X1 [K04856]
* CACNA1S (117076828): voltage-dependent L-type calcium channel subunit alpha-1S isoform X1 [K04857]
* KCNA4 (117079985): potassium voltage-gated channel Shaker-related subfamily A member 4 [K04877]
* KCNK2 (117075253): potassium channel subfamily K member 2 [K04913]
* KCNK3 (117062593): potassium channel subfamily K member 3 [K04914]
* ITPR1 (117083173): inositol 1,4,5-trisphosphate receptor type 1 isoform X1 [K04958]
* ITPR2 (117090367): inositol 1,4,5-trisphosphate receptor type 2 isoform X1 [K04959]
* ITPR3 (117087057): inositol 1,4,5-trisphosphate receptor type 3 [K04960]
* POMC (117062625): pro-opiomelanocortin [K05228]
* CRH (117078863): corticoliberin [K05256]
* PLCB4 (117068469): 1-phosphatidylinositol 4,5-bisphosphate phosphodiesterase beta-4 isoform X1 [K05858; EC 3.1.4.11]
* PLCB1 (117068471): 1-phosphatidylinositol 4,5-bisphosphate phosphodiesterase beta-1 isoform X1 [K05858; EC 3.1.4.11]
* PLCB2 (117070870): 1-phosphatidylinositol 4,5-bisphosphate phosphodiesterase beta-2 isoform X1 [K05858; EC 3.1.4.11]
* PLCB3 (117080608): 1-phosphatidylinositol 4,5-bisphosphate phosphodiesterase beta-3 [K05858; EC 3.1.4.11]
* CREB1 (117094598): cyclic AMP-responsive element-binding protein 1 isoform X1 [K05870]
* RB1 (117063258): retinoblastoma-associated protein [K06618]
* E2F3 (117086783): transcription factor E2F3 isoform X1 [K06620]
* CDKN2A (117098660): cyclin-dependent kinase inhibitor 2A isoform X1 [K06621]
* CDKN2C (117092609): cyclin-dependent kinase inhibitor 2C [K06622]
* CDKN1B (117090495): cyclin-dependent kinase inhibitor 1B isoform X1 [K06624]
* CDKN1A (117087134): cyclin-dependent kinase inhibitor 1 [K06625]
* CCNE2 (117079029): G1/S-specific cyclin-E2 isoform X1 [K06626]
* CCNE1 (117092263): G1/S-specific cyclin-E1 isoform X1 [K06626]
* RAP1B (117089777): ras-related protein Rap-1b [K07836]
* 117098609: ras-related protein Rap-1b-like [K07836]
* RASD1 (117074872): RAS, dexamethasone-induced Ras-related protein 1 [K07843]
* ADCY1 (117073333): adenylate cyclase type 1 isoform X1 [K08041; EC 4.6.1.1]
* ADCY2 (117064735): adenylate cyclase type 2 isoform X1 [K08042; EC 4.6.1.1]
* ADCY3 (117062665): adenylate cyclase type 3 isoform X1 [K08043; EC 4.6.1.1]
* ADCY4 (117069900): adenylate cyclase type 4 isoform X1 [K08044; EC 4.6.1.1]
* ADCY5 (117083400): adenylate cyclase type 5 [K08045; EC 4.6.1.1]
* ADCY6 (117090196): adenylate cyclase type 6 [K08046; EC 4.6.1.1]
* ADCY7 (117087765): adenylate cyclase type 7 isoform X1 [K08047; EC 4.6.1.1]
* ADCY8 (117079299): LOW QUALITY PROTEIN: adenylate cyclase type 8 [K08048; EC 4.6.1.1]
* ADCY9 (117097725): adenylate cyclase type 9 isoform X1 [K08049; EC 4.6.1.1]
* NR5A1 (117070979): steroidogenic factor 1 [K08560]
* CREB5 (117072944): cyclic AMP-responsive element-binding protein 5 isoform X1 [K09047]
* CREB3L2 (117073578): cyclic AMP-responsive element-binding protein 3-like protein 2 [K09048]
* CREB3L3 (117075642): cyclic AMP-responsive element-binding protein 3-like protein 3 isoform X1 [K09048]
* CREB3L1 (117079895): cyclic AMP-responsive element-binding protein 3-like protein 1 [K09048]
* CREB3 (117099006): cyclic AMP-responsive element-binding protein 3 [K09048]
* ATF6B (117086987): cyclic AMP-dependent transcription factor ATF-6 beta isoform X1 [K09049]
* AHR (117072091): aryl hydrocarbon receptor [K09093]
* 117095896: aryl hydrocarbon receptor [K09093]
* ARNT (117075081): aryl hydrocarbon receptor nuclear translocator isoform X1 [K09097]
* KMT2A (117081434): histone-lysine N-methyltransferase 2A isoform X1 [K09186; EC 2.1.1.354]
* KMT2D (117090180): histone-lysine N-methyltransferase 2D isoform X1 [K09187; EC 2.1.1.354]
* PBX1 (117076703): pre-B-cell leukemia transcription factor 1 [K09355]
* E2F2 (117093139): transcription factor E2F2 isoform X1 [K09389]
* AGT (117074039): angiotensinogen [K09821]
* USP8 (117070668): ubiquitin carboxyl-terminal hydrolase 8 isoform X1 [K11839; EC 3.4.19.12]
* LDLR (117076836): low-density lipoprotein receptor [K12473]
* PDE11A (117094800): dual 3',5'-cyclic-AMP and -GMP phosphodiesterase 11A isoform X1 [K13298; EC 3.1.4.17, 3.1.4.35]
* SCARB1 (117089198): scavenger receptor class B member 1 isoform X1 [K13885]
* NCEH1 (117083739): neutral cholesterol ester hydrolase 1 [K14349; EC 3.1.1.-]
* RBBP5 (117074297): COMPASS component SWD1 [K14961]
* WDR5B (117083415): COMPASS component SWD3 [K14963]
* WDR5 (117099194): COMPASS component SWD3 [K14963]
* ASH2L (117094785): Set1/Ash2 histone methyltransferase complex subunit ASH2 [K14964]
* MEN1 (117079816): menin [K14970]
* ORAI1 (117089273): calcium release-activated calcium channel protein 1 [K16056]
* STAR (117094809): steroidogenic acute regulatory protein, mitochondrial [K16931]
* E2F1 (117068658): LOW QUALITY PROTEIN: transcription factor E2F1 [K17454]
* AIPL1 (117067834): aryl-hydrocarbon-interacting protein-like 1 [K17767]
* AIP (117081400): AH receptor-interacting protein isoform X1 [K17767]
* PDE8B (117065291): high affinity cAMP-specific and IBMX-insensitive 3',5'-cyclic phosphodiesterase 8B [K18437; EC 3.1.4.53]
* PDE8A (117071197): high affinity cAMP-specific and IBMX-insensitive 3',5'-cyclic phosphodiesterase 8A isoform X1 [K18437; EC 3.1.4.53]
* MRAP (117095694): melanocortin-2 receptor accessory protein [K22398]
* ARMC5 (117087705): armadillo repeat-containing protein 5 [K22499]

The pathway described above: Cushing syndrome - Trachypithecus francoisi (Francois's langur)
KEGG pathway tfn04934
Class: Human Diseases > Endocrine and metabolic disease

Cushing syndrome (CS) is a rare disorder resulting from prolonged exposure to excess glucocorticoids via exogenous and endogenous sources. The typical clinical features of CS are related to hypercortisolism and include accumulation of central fat, moon facies, neuromuscular weakness, osteoporosis or bone fractures, metabolic complications, and mood changes. Traditionally, endogenous CS is classified as adrenocorticotropic hormone (ACTH)-dependent (about 80%) or ACTH- independent (about 20%). Among ACTH-dependent forms, pituitary corticotroph adenoma (Cushing's disease) is most common. Most pituitary tumors are sporadic, resulting from monoclonal expansion of a single mutated cell. Recently recurrent activating somatic driver mutations in the ubiquitin-specific protease 8 gene (USP8) were identified in almost half of corticotroph adenoma. Germline mutations in MEN1 (encoding menin), AIP (encoding aryl-hydrocarbon receptor-interacting protein), PRKAR1A (encoding cAMP-dependent protein kinase type I alpha regulatory subunit) and CDKN1B (encoding cyclin-dependent kinase inhibitor 1B; also known as p27 Kip1) have been identified in familial forms of pituitary adenomas. However, the frequency of familial pituitary adenomas is less than 5% in patients with pituitary adenomas. Among ACTH-independent CS, adrenal adenoma is most common. Rare adrenal causes of CS include primary bilateral macronodular adrenal hyperplasia (BMAH) or primary pigmented nodular adrenocortical disease (PPNAD).
